Phytyl-PP biosynthesis

Organism: Zoysia japonica
Source: Plant Reactome R-ZJA-1119602; GO: phytyl diphosphate biosynthetic process (GO:0033521)

Inferred computationally, by protein orthology, from the curated rice pathway; names of forms and residue numbers follow that pathway's proteins.

Parent pathway: Secondary metabolism

Steps in order:

Step 1: geranylgeranyl diphosphate+NADPH->dihydrogeranylgeranyl-PP+NADP+
geranylgeranyl diphosphate + NADPH => dihydrogeranylgeranyl-PP + NADP+
Takes place in: plastid stroma
Catalysed by: Homologues of geranylgeranyl reductase (LOC_OS02G51080.1), oxidoreductase activity, acting on the CH-CH group of donors, NAD or NADP as acceptor (EC 1.3.1)
Where:
  geranylgeranyl diphosphate = 2-trans,6-trans,10-trans-geranylgeranyl diphosphate
  Homologues of geranylgeranyl reductase (LOC_OS02G51080.1) = any of Zjn_sc00026.1.g02910.1.sm.mk, Zjn_sc00007.1.g04940.1.sm.mkhc, Zjn_sc00022.1.g01430.1.am.mk
Leads to: step 2

Step 2: dihydrogeranylgeranyl-PP+NADPH->tetrahydrogeranylgeranyl-PP+NADP+
NADPH + dihydrogeranylgeranyl-PP => tetrahydrogeranylgeranyl-PP + NADP+
Takes place in: plastid stroma
Catalysed by: Homologues of geranylgeranyl reductase (LOC_OS02G51080.1), oxidoreductase activity, acting on the CH-CH group of donors, NAD or NADP as acceptor (EC 1.3.1)
Leads to: step 3

Step 3: tetrahydrogeranylgeranyl-PP+NADPH->phytyl-PP+NADP+
tetrahydrogeranylgeranyl-PP + NADPH => phytyl-PP + NADP+
Takes place in: plastid stroma
Catalysed by: Homologues of geranylgeranyl reductase (LOC_OS02G51080.1), oxidoreductase activity, acting on the CH-CH group of donors, NAD or NADP as acceptor (EC 1.3.1)
Where:
  phytyl-PP = (E)-3,7,11,15-tetramethylhexadec-2-en-1-yl diphosphate

Genes (3): Zjn_sc00007.1.g04940.1.sm.mkhc, Zjn_sc00022.1.g01430.1.am.mk, Zjn_sc00026.1.g02910.1.sm.mk